UMP biosynthesis via de novo pathway in Buchnera aphidicola (Stegophylla sp.)

Class: Pyrimidine metabolism. Proteins placed by automatic annotation (unreviewed entries).

Sub-pathway: (S)-dihydroorotate from bicarbonate
Step 1 of 3: carbamoyl-phosphate synthase (glutamine-hydrolyzing) (EC 6.3.5.5); glutaminase (EC 3.5.1.2). Genes: carA (D9V79_00475, A0A4D6Y8L7)
  hydrogencarbonate + L-glutamine + 2 ATP + H2O = carbamoyl phosphate + L-glutamate + 2 ADP + phosphate + 2 H(+) [RHEA:18633]
  L-glutamine + H2O = L-glutamate + NH4(+) [RHEA:15889]
Step 1 of 3: carbamoyl-phosphate synthase (glutamine-hydrolyzing) (EC 6.3.5.5); carbamoyl-phosphate synthase (ammonia) (EC 6.3.4.16). Genes: carB (D9V79_00470, A0A4D6YMM9)
  hydrogencarbonate + L-glutamine + 2 ATP + H2O = carbamoyl phosphate + L-glutamate + 2 ADP + phosphate + 2 H(+) [RHEA:18633]
  hydrogencarbonate + NH4(+) + 2 ATP = carbamoyl phosphate + 2 ADP + phosphate + 2 H(+) [RHEA:18029]

Sub-pathway: UMP from orotate
Step 1 of 2: orotate phosphoribosyltransferase (EC 2.4.2.10). Genes: pyrE (D9V79_01800, A0A4D6YAR3)
  orotidine 5'-phosphate + diphosphate = orotate + 5-phospho-alpha-D-ribose 1-diphosphate [RHEA:10380]
Step 2 of 2: orotidine-5'-phosphate decarboxylase (EC 4.1.1.23). Genes: pyrF (D9V79_00865, A0A4D6YB77)
  orotidine 5'-phosphate + H(+) = UMP + CO2 [RHEA:11596]
